Organism: Macaca mulatta

Receptors in cell-cell communication lists:
- BSG: listed by ConnectomeDB2025; inferred from the human pair; PMID 22631225

Ligand: PPIA
Protein name: Peptidyl-prolyl cis-trans isomerase A